(R)-pantothenate biosynthesis in Streptomyces luteoverticillatus

Class: Cofactor biosynthesis. Proteins placed by automatic annotation (unreviewed entries).

Sub-pathway: (R)-pantoate from 3-methyl-2-oxobutanoate
Step 1 of 2: 3-methyl-2-oxobutanoate hydroxymethyltransferase (EC 2.1.2.11). Genes: panB (EKH77_08815, A0A3S9PG37)
  (6R)-5,10-methylene-5,6,7,8-tetrahydrofolate + 3-methyl-2-oxobutanoate + H2O = 2-dehydropantoate + (6S)-5,6,7,8-tetrahydrofolate [RHEA:11824]

Sub-pathway: beta-alanine from L-aspartate
Step 1 of 1: aspartate 1-decarboxylase (EC 4.1.1.11). Genes: panD (EKH77_27480, A0A3Q9FZQ4)
  L-aspartate + H(+) = beta-alanine + CO2 [RHEA:19497]

Sub-pathway: (R)-pantothenate from (R)-pantoate and beta-alanine
Step 1 of 1: pantoate--beta-alanine ligase (AMP-forming) (EC 6.3.2.1). Genes: panC (EKH77_17860, A0A3S9PKD2)
  (R)-pantoate + beta-alanine + ATP = (R)-pantothenate + AMP + diphosphate + H(+) [RHEA:10912]
